MapMan bin: Protein modification > phosphorylation > protein kinase (SCY1)
Species: Triticum aestivum
Database: MapMan bin assignment (PLAZA 5.0)
Identifier: 18.4.15
Parent bin: Protein modification > phosphorylation

Genes assigned to this bin (3):
- LOC123061485 (SCY1-like protein 2)
- LOC123070125 (SCY1-like protein 2)
- LOC123078568 (SCY1-like protein 2)
